MapMan bin: Photosynthesis > photophosphorylation > chlororespiration > NADH dehydrogenase-like (NDH) complex > subcomplex A > component NdhJ
Species: Allium sativum
Database: MapMan bin assignment (PLAZA 5.0)
Identifier: 1.1.8.1.2.3
Parent bin: Photosynthesis > photophosphorylation > chlororespiration > NADH dehydrogenase-like (NDH) complex > subcomplex A

Genes assigned to this bin (2):
- Asa7G01848
- Asa2G04577
